Phenylacetate degradation in Deinococcus humi

Class: Aromatic compound metabolism. Proteins placed by automatic annotation (unreviewed entries).

Member: phenylacetate--CoA ligase (EC 6.2.1.30). Genes: HNQ08_002047 (A0A7W8JWI1)
  2-phenylacetate + ATP + CoA = phenylacetyl-CoA + AMP + diphosphate [RHEA:20956]
